Sucrose biosynthesis in Allocoleopsis franciscana PCC 7113

Class: Glycan biosynthesis. Proteins placed by automatic annotation (unreviewed entries).

Sub-pathway: sucrose from D-fructose 6-phosphate and UDP-alpha-D-glucose
Step 2 of 2: sucrose-phosphate phosphatase (EC 3.1.3.24). Genes: Mic7113_1367 (K9WBR4)
  sucrose 6(F)-phosphate + H2O = sucrose + phosphate [RHEA:19289]
